# Cardiac muscle contraction - Eptesicus fuscus (big brown bat)
KEGG pathway efus04260
Organism: Eptesicus fuscus (big brown bat) (Eukaryotes > Animals > Mammals > Chiroptera)
Genes are placed on KEGG's reference pathway by orthology. The organism may not use every step.
Class: Organismal Systems > Circulatory system

Contraction of the heart is a complex process initiated by the electrical excitation of cardiac myocytes (excitation-contraction coupling, ECC). In cardiac myocytes, Ca2+ influx induced by activation of voltage-dependent L-type Ca channels (DHP receptors) upon membrane depolarization triggers the release of Ca2+ via Ca2+ release channels (ryanodine receptors) of sarcoplasmic reticulum (SR) through a Ca2+ -induced Ca release (CICR) mechanism. Ca2+ ions released via the CICR mechanism diffuse through the cytosolic space to contractile proteins to bind to troponinC resulting in the release of inhibition induced by troponinI. The Ca2+ binding to troponinC thereby triggers the sliding of thin and thick filaments, that is, the activation of a crossbridge and subsequent cardiac force development and/or cell shortening. Recovery occurs as Ca2+ is pumped out of the cell by the Na+/Ca2+ exchanger (NCX) or is returned to the sarcoplasmic reticulum (SR) by sarco(endo)plasmic Ca2+ -ATPase (SERCA) pumps on the non-junctional region of the SR.

Interactions and regulation (reference wiring, genes placed by orthology):
* Key: -> activation, -| inhibition, => induced expression, =| repressed expression, --- binding, -+- dissociation, ..> indirect effect, -/- lost interaction, ... state change.
* the complex of TRDN + ASPH + RYR2 --- CASQ2
* TRDN --- HRC
* HRC --- ATP2A2/ATP2A3/ATP2A1
* Calcium cation --- TNNC1
* TNNC1 --- TNNI3; TNNT2
* TNNI3 --- TNNT2
* TNNI3 -+- ACTC1
* TNNT2 --- TPM1 group (TPM1, TPM2, TPM3, TPM4)
* TPM1 group --- ACTC1
* ACTC1 --- MYH6 group (MYH6, MYH7, MYL2, MYL3, MYL4)
* Calcium cation -+- TNNC1
* TNNI3 --- ACTC1
* TNNT2 --- TNNC1
* ACTC1 -+- MYH6 group

Genes:
* CACNB4 (103283409): voltage-dependent L-type calcium channel subunit beta-4 isoform X1 [K04865]
* SLC8A3 (103283618): sodium/calcium exchanger 3 [K05849]
* TPM1 (103283835): tropomyosin alpha-1 chain isoform X5 [K10373]
* 103284432: cytochrome c oxidase subunit 4 [K02263]
* 103284512: cytochrome c oxidase subunit 6b [K02267]
* 103284530: cytochrome c oxidase subunit 7a [K02270]
* 103284939: cytochrome c oxidase subunit 7b [K02271]
* CACNB3 (103285249): voltage-dependent L-type calcium channel subunit beta-3 isoform X1 [K04864]
* 103285584: cytochrome c oxidase subunit 4 [K02263]
* 103285725: ubiquinol-cytochrome c reductase core subunit 2 [K00415]
* 103286326: cytochrome c oxidase subunit 7a [K02270]
* TPM2 (103286444): tropomyosin beta chain isoform X4 [K10374]
* 103286820: ubiquinol-cytochrome c reductase subunit 8 [K00418]
* 103286861: ubiquinol-cytochrome c reductase subunit 9 [K00419]
* ATP2A2 (103287036): sarcoplasmic/endoplasmic reticulum calcium ATPase 2 [K05853; EC 7.2.2.10]
* MYL2 (103287051): myosin regulatory light chain 2, ventricular/cardiac muscle isoform [K10351]
* 103287257: cytochrome c oxidase subunit 6a [K02266]
* ACTC1 (103287284): actin, alpha cardiac muscle 1 [K12314]
* ASPH (103287703): aspartyl/asparaginyl beta-hydroxylase isoform X1 [K00476; EC 1.14.11.16]
* CACNG2 (103288904): voltage-dependent calcium channel gamma-2 subunit isoform X1 [K04867]
* CACNA2D3 (103290416): voltage-dependent calcium channel subunit alpha-2/delta-3 [K04860]
* CACNA1D (103290420): voltage-dependent L-type calcium channel subunit alpha-1D isoform X1 [K04851]
* CASQ2 (103291221): calsequestrin-2 [K23445]
* ATP1A1 (103291225): sodium/potassium-transporting ATPase subunit alpha-1 [K01539; EC 7.2.2.13]
* 103291503: cytochrome c oxidase subunit 7b [K02271]
* SLC9A1 (103291901): sodium/hydrogen exchanger 1 [K05742]
* 103292313: cytochrome c oxidase subunit 6c [K02268]
* 103292328: ubiquinol-cytochrome c reductase subunit 7 [K00417]
* 103292495: cytochrome c oxidase subunit 6c [K02268]
* CACNB2 (103292593): voltage-dependent L-type calcium channel subunit beta-2 isoform X1 [K04863]
* CACNG5 (103293120): voltage-dependent calcium channel gamma-5 subunit [K04870]
* CACNG4 (103293121): voltage-dependent calcium channel gamma-4 subunit [K04869]
* CACNG1 (103293123): voltage-dependent calcium channel gamma-1 subunit [K04866]
* MYL4 (103293160): myosin light chain 4 [K12750]
* CACNA2D1 (103293241): voltage-dependent calcium channel subunit alpha-2/delta-1 [K04858]
* RYR2 (103293520): ryanodine receptor 2 [K04962]
* FXYD2 (103293823): sodium/potassium-transporting ATPase subunit gamma isoform X2 [K01538]
* 103294287: ubiquinol-cytochrome c reductase subunit 10 [K00420]
* 103294778: ubiquinol-cytochrome c reductase subunit 6 [K00416]
* TNNC1 (103295153): troponin C, slow skeletal and cardiac muscles [K05865]
* 103295874: cytochrome b-c1 complex subunit Rieske, mitochondrial [K00411; EC 7.1.1.8]
* ATP1B3 (103296000): sodium/potassium-transporting ATPase subunit beta-3 isoform X1 [K01540]
* 103296194: ubiquinol-cytochrome c reductase core subunit 2 [K00415]
* CACNG3 (103296211): voltage-dependent calcium channel gamma-3 subunit [K04868]
* 103296315: cytochrome c oxidase subunit 6a [K02266]
* SLC9A7 (103296452): sodium/hydrogen exchanger 7 [K12041]
* ATP1B1 (103296573): sodium/potassium-transporting ATPase subunit beta-1 [K01540]
* 103296613: ubiquinol-cytochrome c reductase subunit 10 [K00420]
* CACNA1C (103296724): voltage-dependent L-type calcium channel subunit alpha-1C [K04850]
* CACNA2D4 (103296758): voltage-dependent calcium channel subunit alpha-2/delta-4 [K04861]
* ATP1B2 (103296898): sodium/potassium-transporting ATPase subunit beta-2 [K01540]
* 103297033: cytochrome c oxidase subunit 6b [K02267]
* CACNB1 (103297130): voltage-dependent L-type calcium channel subunit beta-1 isoform X2 [K04862]
* 103297531: sodium/potassium-transporting ATPase subunit alpha-2 [K01539; EC 7.2.2.13]
* ATP1A4 (103297573): sodium/potassium-transporting ATPase subunit alpha-4 [K01539; EC 7.2.2.13]
* SLC8A2 (103297679): sodium/calcium exchanger 2 [K05849]
* HRC (103297773): sarcoplasmic reticulum histidine-rich calcium-binding protein [K23450]
* CACNA2D2 (103298527): voltage-dependent calcium channel subunit alpha-2/delta-2 isoform X2 [K04859]
* TPM3 (103298926): tropomyosin alpha-3 chain isoform X2 [K09290]
* MYL3 (103299167): myosin light chain 3 [K12749]
* ATP1B4 (103299284): protein ATP1B4 isoform X1 [K01540]
* 103299655: cytochrome c oxidase subunit 5b [K02265]
* ATP2A3 (103299933): sarcoplasmic/endoplasmic reticulum calcium ATPase 3 [K05853; EC 7.2.2.10]
* 103300104: cytochrome c oxidase subunit 7b [K02271]
* 103300183: cytochrome c oxidase subunit 5a [K02264]
* ATP2A1 (103300797): sarcoplasmic/endoplasmic reticulum calcium ATPase 1 [K05853; EC 7.2.2.10]
* TPM4 (103300900): tropomyosin alpha-4 chain isoform X1 [K10375]
* CACNA1F (103301304): voltage-dependent L-type calcium channel subunit alpha-1F isoform X1 [K04853]
* MYH6 (103301506): myosin-6 [K17751]
* MYH7 (103301550): myosin-7 [K17751]
* 103302033: cytochrome c oxidase subunit 8 [K02273]
* SLC9A6 (103302100): sodium/hydrogen exchanger 6 isoform X1 [K12041]
* 103302658: ubiquinol-cytochrome c reductase cytochrome c1 subunit [K00413]
* 103302764: cytochrome c oxidase subunit 7a [K02270]
* TNNT2 (103302935): troponin T, cardiac muscle [K12045]
* TNNI3 (103303378): troponin I, cardiac muscle [K12044]
* 103303650: cytochrome c oxidase subunit 7b [K02271]
* CACNG7 (103303687): voltage-dependent calcium channel gamma-7 subunit [K04872]
* CACNG6 (103303689): voltage-dependent calcium channel gamma-6 subunit [K04871]
* CACNA1S (103303711): voltage-dependent L-type calcium channel subunit alpha-1S [K04857]
* 103304194: cytochrome c oxidase subunit 6b [K02267]
* 103305247: cytochrome c oxidase subunit 7c [K02272]
* COX7A2L (103305440): cytochrome c oxidase subunit 7a [K02270]
* SLC8A1 (103305443): sodium/calcium exchanger 1 isoform X1 [K05849]
* TRDN (114233099): triadin isoform X1 [K23449]
* 129147386: cytochrome c oxidase subunit 7a [K02270]
* CACNG8 (129147700): LOW QUALITY PROTEIN: voltage-dependent calcium channel gamma-8 subunit [K04873]
* 129149321: ubiquinol-cytochrome c reductase subunit 9 [K00419]
* 129152151: ubiquinol-cytochrome c reductase core subunit 1 [K00414]

Compounds on the reference map, across all species:
Calcium cation; H+; Potassium cation; Sodium cation

Related pathways:
* Calcium signaling pathway
